Tetrahydrofolate biosynthesis in Lacrimispora algidixylanolytica

Class: Cofactor biosynthesis. Proteins placed by automatic annotation (unreviewed entries).

Sub-pathway: 5,6,7,8-tetrahydrofolate from 7,8-dihydrofolate
Step 1 of 1: dihydrofolate reductase (EC 1.5.1.3). Genes: BET01_09085 (A0A419SUC5)
  (6S)-5,6,7,8-tetrahydrofolate + NADP(+) = 7,8-dihydrofolate + NADPH + H(+) [RHEA:15009]

Not placed at a step:
Other members. Genes: BET01_04985 (A0A419SZG5)
